Organism: Hallella multisaccharivorax DSM 17128. Proteins placed by automatic annotation (unreviewed entries).

Sub-pathway: L-asparagine from L-aspartate (ammonia route)
Step 1 of 1: aspartate--ammonia ligase (EC 6.3.1.1). Genes: asnA (Premu_2752, F8NCR6)
  L-aspartate + NH4(+) + ATP = L-asparagine + AMP + diphosphate + H(+) [RHEA:11372]

Pathway: L-asparagine biosynthesis (amino-acid biosynthesis) in Hallella multisaccharivorax DSM 17128.
